# Porphyrin metabolism - Thalassoglobus polymorphus
KEGG pathway tpol00860
Organism: Thalassoglobus polymorphus (Prokaryotes > Bacteria > Planctomycetota > Thalassoglobus)
Projected from a reference pathway through KEGG orthologs, so not all of it need apply to this organism.
Class: Metabolism > Metabolism of cofactors and vitamins

Heme biosynthesis, bacteria, glutamyl-tRNA => coproporphyrin III => heme (module M00926, complete in this genome):
(1) L-Glutamyl-tRNA(Glu) => (S)-4-Amino-5-oxopentanoate. L-Glutamyl-tRNA(Glu) + NADPH + H+ <=> (S)-4-Amino-5-oxopentanoate + tRNA(Glu) + NADP+ (R04109, EC 1.2.1.70). Catalysed by glutamyl-tRNA reductase: hemA (Mal48_02620).
(2) (S)-4-Amino-5-oxopentanoate => 5-Aminolevulinate. 5-Aminolevulinate <=> (S)-4-Amino-5-oxopentanoate (R02272, EC 5.4.3.8). Catalysed by glutamate-1-semialdehyde 2,1-aminomutase: hemL (Mal48_20390), kat (Mal48_27600).
(3) 5-Aminolevulinate => Porphobilinogen. 2 5-Aminolevulinate <=> Porphobilinogen + 2 H2O (R00036, EC 4.2.1.24). Catalysed by porphobilinogen synthase: hemB (Mal48_35280).
(4) Porphobilinogen => Hydroxymethylbilane. 4 Porphobilinogen + H2O <=> Hydroxymethylbilane + 4 Ammonia (R00084, EC 2.5.1.61). Catalysed by hydroxymethylbilane synthase: hemC (Mal48_43320).
(5) Hydroxymethylbilane => Uroporphyrinogen III. Hydroxymethylbilane <=> Uroporphyrinogen III + H2O (R03165, EC 4.2.1.75). Catalysed by uroporphyrinogen-III synthase: Mal48_48820; uroporphyrinogen III methyltransferase / synthase: cysG (Mal48_26380).
(6) Uroporphyrinogen III => Coproporphyrinogen III. Uroporphyrinogen III <=> Coproporphyrinogen III + 4 CO2 (R03197, EC 4.1.1.37). Catalysed by uroporphyrinogen decarboxylase: hemE (Mal48_26050).
(7) Coproporphyrinogen III => Coproporphyrin III. Coproporphyrinogen III + 3 Oxygen <=> Coproporphyrin III + 3 Hydrogen peroxide (R04178, EC 1.3.3.15). Catalysed by protoporphyrinogen/coproporphyrinogen III oxidase: hemY (Mal48_42420).
(8) Coproporphyrin III => Fe-coproporphyrin III. Fe-coproporphyrin III + 2 H+ <=> Coproporphyrin III + Fe2+ (R11329, EC 4.99.1.9). Catalysed by protoporphyrin/coproporphyrin ferrochelatase: hemH (Mal48_21230).
(9) Fe-coproporphyrin III => Heme. Fe-coproporphyrin III + 2 Hydrogen peroxide <=> Heme + 2 CO2 + 4 H2O (R11522, EC 1.3.98.5). Catalysed by hydrogen peroxide-dependent heme synthase: Mal48_39610.

Heme biosynthesis, plants and bacteria, glutamate => heme (module M00121, partly present):
(1) L-Glutamate => L-Glutamyl-tRNA(Glu). tRNA(Glu) + L-Glutamate + ATP <=> L-Glutamyl-tRNA(Glu) + Diphosphate + AMP (R05578, EC 6.1.1.17). Catalysed by glutamyl-tRNA synthetase: gltX (Mal48_03360).
(2) L-Glutamyl-tRNA(Glu) => (S)-4-Amino-5-oxopentanoate. Reaction R04109 (hemA), as in step 1 of module M00926.
(3) (S)-4-Amino-5-oxopentanoate => 5-Aminolevulinate. Reaction R02272 (hemL, kat), as in step 2 of module M00926.
(4) 5-Aminolevulinate => Porphobilinogen. Reaction R00036 (hemB), as in step 3 of module M00926.
(5) Porphobilinogen => Hydroxymethylbilane. Reaction R00084 (hemC), as in step 4 of module M00926.
(6) Hydroxymethylbilane => Uroporphyrinogen III. Reaction R03165 (Mal48_48820, cysG), as in step 5 of module M00926.
(7) Uroporphyrinogen III => Coproporphyrinogen III. Reaction R03197 (hemE), as in step 6 of module M00926.
(8) Coproporphyrinogen III => Protoporphyrinogen IX. Reaction R03220 or R06895. No gene is listed for this step.
(9) Protoporphyrinogen IX => Protoporphyrin. Protoporphyrinogen IX + 3 Oxygen <=> Protoporphyrin + 3 Hydrogen peroxide (R03222, EC 1.3.3.4). Catalysed by protoporphyrinogen/coproporphyrinogen III oxidase: hemY.
(10) Protoporphyrin => Heme. Protoporphyrin + Fe2+ <=> Heme + 2 H+ (R00310, EC 4.98.1.1). Catalysed by protoporphyrin/coproporphyrin ferrochelatase: hemH.

Further reactions:
  Uroporphyrinogen III => Precorrin 2. 2 S-Adenosyl-L-methionine + Uroporphyrinogen III <=> 2 S-Adenosyl-L-homocysteine + Precorrin 2 (R03194, EC 2.1.1.107). Catalysed by uroporphyrinogen III methyltransferase / synthase: cysG.
  Cob(II)yrinate a,c diamide => Adenosyl cobyrinate a,c diamide. 2 ATP + 2 Cob(II)yrinate a,c diamide + [Reduced NADPH---hemoprotein reductase] <=> 2 Triphosphate + 2 Adenosyl cobyrinate a,c diamide + [Oxidized NADPH---hemoprotein reductase] (R12184, EC 2.5.1.17). Catalysed by cob(I)alamin adenosyltransferase: Mal48_18530.
  Cob(I)yrinate a,c diamide => Adenosyl cobyrinate a,c diamide. Cob(I)yrinate a,c diamide + ATP <=> Adenosyl cobyrinate a,c diamide + Triphosphate (R05220, EC 2.5.1.17). Catalysed by cob(I)alamin adenosyltransferase: Mal48_18530.
  Uroporphyrinogen I => Coproporphyrinogen I. Uroporphyrinogen I <=> Coproporphyrinogen I + 4 CO2 (R04972, EC 4.1.1.37). Catalysed by uroporphyrinogen decarboxylase: hemE.
  Protoporphyrin => Magnesium protoporphyrin. ATP + Protoporphyrin + Magnesium cation + H2O <=> ADP + Orthophosphate + Magnesium protoporphyrin + 2 H+ (R03877, EC 6.6.1.1). Catalysed by magnesium chelatase subunit I: Mal48_29530.
  Fe2+ => Fe3+. Oxygen + 4 Fe2+ + 4 H+ <=> 4 Fe3+ + 2 H2O (R00078, EC 1.16.3.1). Catalysed by bacterioferritin: bfr_1 (Mal48_03520), bfr_2 (Mal48_26760).
  Heme => Heme O. Heme + H2O + trans,trans-Farnesyl diphosphate <=> Heme O + Diphosphate (R07411, EC 2.5.1.141). Catalysed by heme o synthase: ctaB1 (Mal48_36140).
  Cob(I)alamin => Cobamide coenzyme. ATP + Cob(I)alamin <=> Triphosphate + Cobamide coenzyme (R01492, EC 2.5.1.17). Catalysed by cob(I)alamin adenosyltransferase: Mal48_18530.
  Cobinamide => Adenosyl cobinamide. ATP + Cobinamide <=> Triphosphate + Adenosyl cobinamide (R07268, EC 2.5.1.17). Catalysed by cob(I)alamin adenosyltransferase: Mal48_18530.

Modules complete in this genome:
  Heme biosynthesis, bacteria, glutamyl-tRNA => coproporphyrin III => heme (M00926)
